MapMan bin: Vesicle trafficking > post-Golgi trafficking > vesicle tethering > RAB-GTPase activities > E-class RAB GTPase
Species: Aquilegia oxysepala
Database: MapMan bin assignment (PLAZA 5.0)
Identifier: 22.3.4.1.5
Parent bin: Vesicle trafficking > post-Golgi trafficking > vesicle tethering > RAB-GTPase activities

Genes assigned to this bin (3):
- Aqoxy2G02015
- Aqoxy1G01099
- Aqoxy4G00198
